A KEGG organism pathway
Organism: Bacteroidetes bacterium (Prokaryotes > Bacteria > Bacteroidota > unclassified Bacteroidetes)
The steps and any description are KEGG's general ones. This genome's genes are matched to them by orthology.

Reactions
* Thiamin monophosphate => Thiamin diphosphate. ATP + Thiamin monophosphate <=> ADP + Thiamin diphosphate (R00617, EC 2.7.4.16). Catalysed by thiamine-monophosphate kinase: AEM51_01145.
* Thiamin monophosphate => Thiamine. Thiamin monophosphate + H2O <=> Thiamine + Orthophosphate (R02135, EC 3.1.3.1, 3.1.3.100). Catalysed by alkaline phosphatase: AEM51_02615; ribosome biogenesis GTPase / thiamine phosphate phosphatase: AEM51_10445.
* Thiamine => Thiamin diphosphate. ATP + Thiamine <=> AMP + Thiamin diphosphate (R00619, EC 2.7.6.2). Catalysed by thiamine pyrophosphokinase: AEM51_01230.
* Thiamin diphosphate => Thiamin monophosphate. Thiamin diphosphate + H2O <=> Thiamin monophosphate + Orthophosphate (R00615, EC 3.6.1.-). Catalysed by ribosome biogenesis GTPase / thiamine phosphate phosphatase: AEM51_10445.
* Thiamin diphosphate => Thiamin triphosphate. Thiamin diphosphate + ADP <=> Thiamin triphosphate + AMP (R11319, EC 2.7.4.3). Catalysed by adenylate kinase: AEM51_04420, AEM51_06380.
* D-Glyceraldehyde 3-phosphate + Pyruvate => 1-Deoxy-D-xylulose 5-phosphate. Pyruvate + D-Glyceraldehyde 3-phosphate <=> 1-Deoxy-D-xylulose 5-phosphate + CO2 (R05636, EC 2.2.1.7). Catalysed by 1-deoxy-D-xylulose-5-phosphate synthase: AEM51_14175.
* [Enzyme]-cysteine + L-Cysteine => [Enzyme]-S-sulfanylcysteine. [Enzyme]-cysteine + L-Cysteine <=> [Enzyme]-S-sulfanylcysteine + L-Alanine (R07460, EC 2.8.1.7). Catalysed by cysteine desulfurase: AEM51_06470.

The pathway described above: Thiamine metabolism - Bacteroidetes bacterium
KEGG pathway bbau00730
Class: Metabolism > Metabolism of cofactors and vitamins
